Pathway: Ascorbate and aldarate metabolism - Isoptericola dokdonensis
KEGG pathway ido00053
Organism: Isoptericola dokdonensis (Prokaryotes > Bacteria > Actinomycetota > Isoptericola)
Projected from a reference pathway through KEGG orthologs, so not all of it need apply to this organism.
Class: Metabolism > Carbohydrate metabolism

Reactions:
- UDP-glucose => UDP-glucuronate. UDP-glucose + H2O + 2 NAD+ <=> UDP-glucuronate + 2 NADH + 2 H+ (R00286, EC 1.1.1.22). Catalysed by UDPglucose 6-dehydrogenase: tuaD (I598_3313).
- L-Ribulose 5-phosphate <=> D-Xylulose 5-phosphate (R05850, EC 5.1.3.4). Catalysed by L-ribulose-5-phosphate 4-epimerase: ulaF (I598_1471).
- D-Glucarate <=> 5-Dehydro-4-deoxy-D-glucarate. D-Glucarate <=> 5-Dehydro-4-deoxy-D-glucarate + H2O (R02752, EC 4.2.1.40). Catalysed by glucarate dehydratase: gudD (I598_2354).
- 5-Dehydro-4-deoxy-D-glucarate <=> 2,5-Dioxopentanoate. 5-Dehydro-4-deoxy-D-glucarate <=> 2,5-Dioxopentanoate + H2O + CO2 (R02279, EC 4.2.1.41). Catalysed by 5-dehydro-4-deoxyglucarate dehydratase: I598_2356.
- 2,5-Dioxopentanoate <=> 2-Oxoglutarate. 2,5-Dioxopentanoate + NADP+ + H2O <=> 2-Oxoglutarate + NADPH + H+ (R00264, EC 1.2.1.26). Catalysed by 2,5-dioxopentanoate dehydrogenase: I598_2355.
- D-Glucarate <=> 2-Dehydro-3-deoxy-D-glucarate. D-Glucarate <=> 2-Dehydro-3-deoxy-D-glucarate + H2O (R08056, EC 4.2.1.40). Catalysed by glucarate dehydratase: gudD.
- D-Galactarate <=> 5-Dehydro-4-deoxy-D-glucarate. D-Galactarate <=> 5-Dehydro-4-deoxy-D-glucarate + H2O (R05608, EC 4.2.1.42). Catalysed by L-talarate/galactarate dehydratase: mdlA (I598_2363).
